Organism: Lolium perenne
Source: MapMan bin assignment (PLAZA 5.0)

Genes assigned to this bin (2):
- V3.Lp_chr3_0G1196
- V3.Lp_chr5_0G4924

MapMan bin: Amino acid metabolism > biosynthesis > shikimate family > shikimate pathway > 3-dehydroquinate dehydratase and shikimate dehydrogenase
Identifier: 4.1.5.1.3
Parent bin: Amino acid metabolism > biosynthesis > shikimate family > shikimate pathway
